XMP biosynthesis via de novo pathway in Coturnix japonica

Class: Purine metabolism. Proteins placed by automatic annotation (unreviewed entries).

Sub-pathway: XMP from IMP
Step 1 of 1: IMP dehydrogenase (EC 1.1.1.205). Genes: IMPDH2 (A0A8C2TZ25)
  IMP + NAD(+) + H2O = XMP + NADH + H(+) [RHEA:11708]
